Malonyl-CoA biosynthesis in Frateuria aurantia DSM 6220

Class: Lipid metabolism. Proteins placed by automatic annotation (unreviewed entries).

Sub-pathway: malonyl-CoA from acetyl-CoA
Step 1 of 1: biotin carboxylase (EC 6.3.4.14). Genes: Fraau_2938 (H8L213)
  N(6)-biotinyl-L-lysyl-[protein] + hydrogencarbonate + ATP = N(6)-carboxybiotinyl-L-lysyl-[protein] + ADP + phosphate + H(+) [RHEA:13501]
Step 1 of 1: acetyl-CoA carboxytransferase (EC 2.1.3.15). Genes: accA (Fraau_0707, H8KZ76), accD (Fraau_0919, H8L1M8)
  N(6)-carboxybiotinyl-L-lysyl-[protein] + acetyl-CoA = N(6)-biotinyl-L-lysyl-[protein] + malonyl-CoA [RHEA:54728]
